Organism: Oryza sativa ssp. indica
Source: MapMan bin assignment (PLAZA 5.0)

Genes assigned to this bin (1):
- OsR498G0714321300.01

MapMan bin: Cell cycle organisation > mitosis and meiosis > meiotic recombination > meiotic crossover > class I interference-sensitive crossover pathway > MSH4-MSH5 Holliday junction stabilizing heterodimer > component MSH4
Identifier: 13.3.5.5.1.2.1
Parent bin: Cell cycle organisation > mitosis and meiosis > meiotic recombination > meiotic crossover > class I interference-sensitive crossover pathway > MSH4-MSH5 Holliday junction stabilizing heterodimer
